# Oxytocin signaling pathway - Macrotis lagotis (bilby)
KEGG pathway mlao04921
Organism: Macrotis lagotis (bilby) (Eukaryotes > Animals > Mammals > other Metatheria)
The steps and any description are KEGG's general ones. This genome's genes are matched to them by orthology.
Only part of this genome's gene assignments is listed here.
Class: Organismal Systems > Endocrine system

Interactions and regulation (reference wiring, genes placed by orthology)
* Key: -> activation, -| inhibition, => induced expression, =| repressed expression, --- binding, -+- dissociation, ..> indirect effect, -/- lost interaction, ... state change.
* MAP2K5 -> MAPK7 (phosphorylation)
* MAPK7 => PTGS2; MEF2C; JUN; CCND1; FOS; ELK1
* Cyclic ADP-ribose -> RYR1/RYR2/RYR3
* 141518236 [OXT] -> OXTR
* OXTR -> 141496428 [GNAQ]; GNAS; GNAI3 group (GNAI3, GNAI1, GNAI2, GNAO1); CACNA1C group (CACNA1C, CACNA1D, CACNA1F, CACNA1S, CACNB1, CACNA2D1, CACNA2D2, CACNA2D3, CACNA2D4, CACNG1, CACNG3, CACNG4, CACNG6, CACNG7, CACNG8)
* OXTR -> RHOA (indirect effect)
* 141496428 [GNAQ] -> HRAS/KRAS/NRAS; PLCB4 group (PLCB4, PLCB1, PLCB3, PLCB2)
* 141496428 [GNAQ] -| KCNJ2/KCNJ14/141498383 [KCNJ12_18]
* HRAS/KRAS/NRAS -> RAF1
* RAF1 -> MAP2K1/MAP2K2/141522752 [MAP2K1] (phosphorylation)
* MAP2K1/MAP2K2/141522752 [MAP2K1] -> MAPK3/MAPK1 (phosphorylation)
* MAPK3/MAPK1 -> PLA2G4A group (PLA2G4A, PLA2G4D, 141522071 [PLA2G4], 141522077 [PLA2G4]) (phosphorylation)
* MAPK3/MAPK1 => PTGS2; MEF2C; JUN; CCND1; FOS; ELK1
* PLA2G4A group -> Arachidonate
* PLCB4 group -> Diacylglycerol; D-myo-Inositol 1,4,5-trisphosphate
* D-myo-Inositol 1,4,5-trisphosphate -> ITPR1/ITPR2
* Diacylglycerol -> PRKCA/PRKCB/PRKCG
* PRKCA/PRKCB/PRKCG -> RAF1 (phosphorylation)
* PRKCA/PRKCB/PRKCG -> EEF2K
* EEF2K -| EEF2/141500654 [EEF2] (phosphorylation)
* RHOA -> ROCK1/ROCK2
* ROCK1/ROCK2 -| PPP1CC group (PPP1CC, PPP1CB, PPP1CA, PPP1R12A, PPP1R12B, 141515072 [PPP1C]) (phosphorylation)
* PPP1CC group -> MYL6B/MYL6/MYL9 (dephosphorylation)
* GNAI3 group -> KCNJ3 group (KCNJ3, KCNJ6, KCNJ9, KCNJ5)
* GNAI3 group -| ADCY1 group (ADCY1, ADCY2, ADCY3, ADCY4, ADCY5, ADCY6, ADCY7, ADCY8, ADCY9)
* GNAI3 group -> PLCB4 group; PIK3CG/PIK3R5; SRC (indirect effect)
* ADCY1 group -> 3',5'-Cyclic AMP
* 3',5'-Cyclic AMP -> PRKACA/PRKACB/141500013 [PKA]
* PIK3CG/PIK3R5 -> EGFR (indirect effect)
* EGFR -> MAPK3/MAPK1 (indirect effect)
* MAPK3/MAPK1 => CDKN1A
* PLCB4 group -> EGFR (indirect effect)
* SRC -> EGFR (indirect effect)
* GNAS -> ADCY1 group
* Calcium cation -> PRKCA/PRKCB/PRKCG; CALM1/141494992 [CALM]
* CALM1/141494992 [CALM] -> PPP3CC group (PPP3CC, PPP3CA, PPP3CB, PPP3R1); CAMKK2; CAMK1D group (CAMK1D, CAMK1, CAMK1G, CAMK2B, CAMK2A, CAMK2D, CAMK2G, CAMK4); MYLK4/MYLK3/MYLK
* PPP3CC group -> NFATC1 group (NFATC1, NFATC2, NFATC3, NFATC4) (dephosphorylation)
* NFATC1 group => PTGS2; RCAN1
* CAMK1D group -> NOS3
* NOS3 -> Nitric oxide
* Nitric oxide -> GUCY1A2 group (GUCY1A2, GUCY1A1, GUCY1B1, 141508501 [GUCY1B])
* GUCY1A2 group -> 3',5'-Cyclic GMP
* CAMKK2 -> PRKAA1 group (PRKAA1, PRKAA2, PRKAB2, PRKAB1, PRKAG3, PRKAG2, PRKAG1)
* MYLK4/MYLK3/MYLK -> MYL6B/MYL6/MYL9 (phosphorylation)
* NPPA -> NPR1/NPR2
* NPR1/NPR2 -> 3',5'-Cyclic GMP

Genes
* MYLK4 (141496967): myosin-light-chain kinase [K00907; EC 2.7.11.18]
* MYLK3 (141505524): myosin-light-chain kinase [K00907; EC 2.7.11.18]
* MYLK (141507225): myosin-light-chain kinase [K00907; EC 2.7.11.18]
* 141494992: calmodulin-alpha-like [K02183]
* CALM1 (141522247): calmodulin-1 [K02183]
* PRKCA (141514180): classical protein kinase C alpha type [K02677; EC 2.7.11.13]
* HRAS (141518566): GTPase HRas [K02833]
* EEF2 (141500649): elongation factor 2 [K03234]
* 141500654: elongation factor 2 [K03234]
* OXTR (141496283): oxytocin receptor [K04229]
* 141500013: protein kinase A [K04345; EC 2.7.11.11]
* PRKACA (141500440): protein kinase A [K04345; EC 2.7.11.11]
* PRKACB (141512685): protein kinase A [K04345; EC 2.7.11.11]
* PPP3CC (141504253): serine/threonine-protein phosphatase 2B catalytic subunit [K04348; EC 3.1.3.16]
* PPP3CA (141517271): serine/threonine-protein phosphatase 2B catalytic subunit [K04348; EC 3.1.3.16]
* PPP3CB (141520903): serine/threonine-protein phosphatase 2B catalytic subunit [K04348; EC 3.1.3.16]
* EGFR (141496130): epidermal growth factor receptor [K04361; EC 2.7.10.1]
* RAF1 (141496234): RAF proto-oncogene serine/threonine-protein kinase [K04366; EC 2.7.11.1]
* MAP2K1 (141521659): mitogen-activated protein kinase kinase 1 [K04368; EC 2.7.12.2]
* 141522752: mitogen-activated protein kinase kinase 1 [K04368; EC 2.7.12.2]
* MAP2K2 (141500645): mitogen-activated protein kinase kinase 2 [K04369; EC 2.7.12.2]
* MAPK3 (141495705): mitogen-activated protein kinase 1/3 [K04371; EC 2.7.11.24]
* MAPK1 (141502056): mitogen-activated protein kinase 1/3 [K04371; EC 2.7.11.24]
* ELK1 (141497840): ETS domain-containing protein Elk-1 [K04375]
* FOS (141522331): proto-oncogene protein c-fos [K04379]
* NFATC1 (141500700): nuclear factor of activated T-cells, cytoplasmic 1 [K04446]
* JUN (141512408): transcription factor AP-1 [K04448]
* MEF2C (141502718): MADS-box transcription enhancer factor 2C [K04454]
* MAP2K5 (141521677): mitogen-activated protein kinase kinase 5 [K04463; EC 2.7.12.2]
* MAPK7 (141496944): mitogen-activated protein kinase 7 [K04464; EC 2.7.11.24]
* CCND1 (141518657): G1/S-specific cyclin-D1 [K04503]
* RHOA (141495984): Ras homolog gene family, member A [K04513]
* ROCK1 (141503466): Rho-associated protein kinase 1 [K04514; EC 2.7.11.39]
* CAMK2B (141504792): calcium/calmodulin-dependent protein kinase (CaM kinase) II [K04515; EC 2.7.11.17]
* CAMK2A (141506144): calcium/calmodulin-dependent protein kinase (CaM kinase) II [K04515; EC 2.7.11.17]
* CAMK2D (141517545): calcium/calmodulin-dependent protein kinase (CaM kinase) II [K04515; EC 2.7.11.17]
* CAMK2G (141520916): calcium/calmodulin-dependent protein kinase (CaM kinase) II [K04515; EC 2.7.11.17]
* GNAO1 (141505443): guanine nucleotide-binding protein G(o) subunit alpha [K04534]
* GNAI3 (141488353): guanine nucleotide-binding protein G(i) subunit alpha [K04630]
* GNAI1 (141493117): guanine nucleotide-binding protein G(i) subunit alpha [K04630]
* GNAI2 (141496010): guanine nucleotide-binding protein G(i) subunit alpha [K04630]
* GNAS (141504944): guanine nucleotide-binding protein G(s) subunit alpha [K04632]
* 141496428: guanine nucleotide-binding protein G(q) subunit alpha [K04634]
* CACNA1C (141493517): voltage-dependent calcium channel L type alpha-1C [K04850]
* CACNA1D (141496630): voltage-dependent calcium channel L type alpha-1D [K04851]
* CACNA1F (141498713): voltage-dependent calcium channel L type alpha-1F [K04853]
* CACNA1S (141512947): voltage-dependent calcium channel L type alpha-1S [K04857]
* CACNA2D1 (141494189): voltage-dependent calcium channel alpha-2/delta-1 [K04858]
* CACNA2D2 (141496027): voltage-dependent calcium channel alpha-2/delta-2 [K04859]
* CACNA2D3 (141496589): voltage-dependent calcium channel alpha-2/delta-3 [K04860]
* CACNA2D4 (141494283): voltage-dependent calcium channel alpha-2/delta-4 [K04861]
* CACNB1 (141513846): voltage-dependent calcium channel beta-1 [K04862]
* CACNG1 (141514183): voltage-dependent calcium channel gamma-1 [K04866]
* CACNG3 (141496438): voltage-dependent calcium channel gamma-3 [K04868]
* CACNG4 (141511439): voltage-dependent calcium channel gamma-4 [K04869]
* CACNG6 (141492524): voltage-dependent calcium channel gamma-6 [K04871]
* CACNG7 (141509943): voltage-dependent calcium channel gamma-7 [K04872]
* CACNG8 (141492519): voltage-dependent calcium channel gamma-8 [K04873]
* ITPR1 (141496290): inositol 1,4,5-triphosphate receptor type 1 [K04958]
* ITPR2 (141494213): inositol 1,4,5-triphosphate receptor type 2 [K04959]
* RYR1 (141509453): ryanodine receptor 1 [K04961]
* RYR2 (141513265): ryanodine receptor 2 [K04962]
* RYR3 (141521984): ryanodine receptor 3 [K04963]
* KCNJ2 (141514151): potassium inwardly-rectifying channel subfamily J member 2 [K04996]
* KCNJ3 (141507878): potassium inwardly-rectifying channel subfamily J member 3 [K04997]
* KCNJ5 (141508063): potassium inwardly-rectifying channel subfamily J member 5 [K04999]
* KCNJ6 (141520663): potassium inwardly-rectifying channel subfamily J member 6 [K05000]
* KCNJ9 (141511223): potassium inwardly-rectifying channel subfamily J member 9 [K05002]
* 141498383: potassium inwardly-rectifying channel subfamily J member 12/18 [K05005]
* KCNJ14 (141509930): potassium inwardly-rectifying channel subfamily J member 14 [K05007]
* 141518236: oxytocin-neurophysin 1-like [K05243]
* SRC (141505773): tyrosine-protein kinase Src [K05704; EC 2.7.10.2]
* PLCB4 (141504452): phosphatidylinositol phospholipase C, beta [K05858; EC 3.1.4.11]
* PLCB1 (141504455): phosphatidylinositol phospholipase C, beta [K05858; EC 3.1.4.11]
* PLCB3 (141518832): phosphatidylinositol phospholipase C, beta [K05858; EC 3.1.4.11]
* PLCB2 (141522028): phosphatidylinositol phospholipase C, beta [K05858; EC 3.1.4.11]
* CAMK4 (141500911): calcium/calmodulin-dependent protein kinase IV [K05869; EC 2.7.11.17]
* PPP3R1 (141502669): serine/threonine-protein phosphatase 2B regulatory subunit [K06268]
* PPP1CC (141501573): serine/threonine-protein phosphatase PP1 catalytic subunit [K06269; EC 3.1.3.16]
* PPP1CB (141504658): serine/threonine-protein phosphatase PP1 catalytic subunit [K06269; EC 3.1.3.16]
* 141515072: serine/threonine-protein phosphatase PP1 catalytic subunit [K06269; EC 3.1.3.16]
* PPP1CA (141518690): serine/threonine-protein phosphatase PP1 catalytic subunit [K06269; EC 3.1.3.16]
* PPP1R12A (141515154): protein phosphatase 1 regulatory subunit 12A [K06270]
* CDKN1A (141523321): cyclin-dependent kinase inhibitor 1A [K06625]
* PRKAA1 (141501698): 5'-AMP-activated protein kinase, catalytic alpha subunit [K07198; EC 2.7.11.31]
* PRKAA2 (141512417): 5'-AMP-activated protein kinase, catalytic alpha subunit [K07198; EC 2.7.11.31]
* PRKAB2 (141488494): 5'-AMP-activated protein kinase, regulatory beta subunit [K07199]
* PRKAB1 (141501719): 5'-AMP-activated protein kinase, regulatory beta subunit [K07199]
* PRKAG3 (141490928): 5'-AMP-activated protein kinase, regulatory gamma subunit [K07200]
* PRKAG2 (141492702): 5'-AMP-activated protein kinase, regulatory gamma subunit [K07200]
* PRKAG1 (141514872): 5'-AMP-activated protein kinase, regulatory gamma subunit [K07200]
* CAMKK2 (141501538): calcium/calmodulin-dependent protein kinase kinase 2 [K07359; EC 2.7.11.17]
* KRAS (141493218): GTPase KRas [K07827]
* NRAS (141488434): GTPase NRas [K07828]
* ADCY1 (141496106): adenylate cyclase 1 [K08041; EC 4.6.1.1]
* ADCY2 (141496820): adenylate cyclase 2 [K08042; EC 4.6.1.1]
* ADCY3 (141504742): adenylate cyclase 3 [K08043; EC 4.6.1.1]
* ADCY4 (141521833): adenylate cyclase 4 [K08044; EC 4.6.1.1]
* ADCY5 (141507221): adenylate cyclase 5 [K08045; EC 4.6.1.1]
* ADCY6 (141514886): adenylate cyclase 6 [K08046; EC 4.6.1.1]
* ADCY7 (141505487): adenylate cyclase 7 [K08047; EC 4.6.1.1]
* ADCY8 (141499688): adenylate cyclase 8 [K08048; EC 4.6.1.1]
* ADCY9 (141495487): adenylate cyclase 9 [K08049; EC 4.6.1.1]
* EEF2K (141501820): elongation factor 2 kinase [K08292; EC 2.7.11.20]
* CAMK1D (141493164): calcium/calmodulin-dependent protein kinase I [K08794; EC 2.7.11.17]
* CAMK1 (141496272): calcium/calmodulin-dependent protein kinase I [K08794; EC 2.7.11.17]
* CAMK1G (141513082): calcium/calmodulin-dependent protein kinase I [K08794; EC 2.7.11.17]
* PTGS2 (141512902): prostaglandin-endoperoxide synthase 2 [K11987; EC 1.14.99.1]
* GUCY1A2 (141508202): guanylate cyclase soluble subunit alpha [K12318; EC 4.6.1.2]
* GUCY1A1 (141517756): guanylate cyclase soluble subunit alpha [K12318; EC 4.6.1.2]
* 141508501: guanylate cyclase soluble subunit beta [K12319; EC 4.6.1.2]
* GUCY1B1 (141517754): guanylate cyclase soluble subunit beta [K12319; EC 4.6.1.2]
* NPR1 (141513532): atrial natriuretic peptide receptor 1 [K12323; EC 4.6.1.2]
* NPR2 (141495176): atrial natriuretic peptide receptor 2 [K12324; EC 4.6.1.2]
* PPP1R12B (141512976): protein phosphatase 1 regulatory subunit 12B [K12329]
* NPPA (141491303): natriuretic peptide A [K12334]
* MYL6B (141515103): myosin light chain 6 [K12751]
* MYL6 (141515104): myosin light chain 6 [K12751]
* MYL9 (141505818): myosin regulatory light chain 9 [K12755]
* NOS3 (141492727): nitric-oxide synthase, endothelial [K13242; EC 1.14.13.39]
* PLA2G4A (141512903): cytosolic phospholipase A2 [K16342; EC 3.1.1.4]
* PLA2G4D (141520278): cytosolic phospholipase A2 [K16342; EC 3.1.1.4]
* 141522071: cytosolic phospholipase A2 [K16342; EC 3.1.1.4]
* 141522077: cytosolic phospholipase A2 [K16342; EC 3.1.1.4]
* NFATC2 (141504888): nuclear factor of activated T-cells, cytoplasmic 2 [K17332]
* NFATC3 (141499219): nuclear factor of activated T-cells, cytoplasmic 3 [K17333]
* NFATC4 (141521831): nuclear factor of activated T-cells, cytoplasmic 4 [K17334]
* ROCK2 (141502757): Rho-associated protein kinase 2 [K17388; EC 2.7.11.39]
* RCAN1 (141506874): calcipressin-1 [K17901]
* PRKCB (141495469): classical protein kinase C beta type [K19662; EC 2.7.11.13]
* PRKCG (141509944): classical protein kinase C gamma type [K19663; EC 2.7.11.13]
* PIK3CG (141493074): phosphatidylinositol-4,5-bisphosphate 3-kinase catalytic subunit gamma [K21289; EC 2.7.1.153]
* PIK3R5 (141514638): phosphoinositide-3-kinase regulatory subunit 5/6 [K21290]
